L-lysine degradation via saccharopine pathway in Aspergillus taichungensis

Class: Amino-acid degradation. Proteins placed by automatic annotation (unreviewed entries).

Other members. Genes: BDW42DRAFT_151496 (A0A2J5HLH3)
